CDP-diacylglycerol biosynthesis in Pseudomonas agarici

Class: Phospholipid metabolism. Proteins placed by automatic annotation (unreviewed entries).

Sub-pathway: CDP-diacylglycerol from sn-glycerol 3-phosphate
Step 1 of 3: glycerol-3-phosphate 1-O-acyltransferase (EC 2.3.1.15). Genes: plsB (AWM79_04080, A0A0X1SXY8)
  sn-glycerol 3-phosphate + an acyl-CoA = a 1-acyl-sn-glycero-3-phosphate + CoA [RHEA:15325]
Step 2 of 3: 1-acylglycerol-3-phosphate O-acyltransferase (EC 2.3.1.51). Genes: AWM79_21460 (A0A0X1T6I0)
  a 1-acyl-sn-glycero-3-phosphate + an acyl-CoA = a 1,2-diacyl-sn-glycero-3-phosphate + CoA [RHEA:19709]
Step 3 of 3: phosphatidate cytidylyltransferase (EC 2.7.7.41). Genes: AWM79_04175 (A0A0X1SYC4)
  a 1,2-diacyl-sn-glycero-3-phosphate + CTP + H(+) = a CDP-1,2-diacyl-sn-glycerol + diphosphate [RHEA:16229]
